Dimethylallyl diphosphate biosynthesis in Aliiroseovarius crassostreae

Class: Isoprenoid biosynthesis. Proteins placed by automatic annotation (unreviewed entries).

Sub-pathway: dimethylallyl diphosphate from (2E)-4-hydroxy-3-methylbutenyl diphosphate
Step 1 of 1: 4-hydroxy-3-methylbut-2-enyl diphosphate reductase (EC 1.17.7.4). Genes: ispH (AKJ29_15020, A0A0P7KNX9)
  isopentenyl diphosphate + 2 oxidized [2Fe-2S]-[ferredoxin] + H2O = (2E)-4-hydroxy-3-methylbut-2-enyl diphosphate + 2 reduced [2Fe-2S]-[ferredoxin] + 2 H(+) [RHEA:24488]
  dimethylallyl diphosphate + 2 oxidized [2Fe-2S]-[ferredoxin] + H2O = (2E)-4-hydroxy-3-methylbut-2-enyl diphosphate + 2 reduced [2Fe-2S]-[ferredoxin] + 2 H(+) [RHEA:24825]

Sub-pathway: dimethylallyl diphosphate from isopentenyl diphosphate
Step 1 of 1: isopentenyl-diphosphate Delta-isomerase (EC 5.3.3.2). Genes: idi (AKJ29_02780, A0A0N8IAY0)
  isopentenyl diphosphate = dimethylallyl diphosphate [RHEA:23284]
